Organism: Aedes aegypti. Proteins placed by automatic annotation (unreviewed entries).

Sub-pathway: isopentenyl diphosphate from (R)-mevalonate
Step 1 of 3: mevalonate kinase (EC 2.7.1.36). Genes: 5567998 (Q176C1)
  (R)-mevalonate + ATP = (R)-5-phosphomevalonate + ADP + H(+) [RHEA:17065]

Not placed at a step:
Other members. Genes: 5578707 (Q16I28), Q1HRB3

Pathway: isopentenyl diphosphate biosynthesis via mevalonate pathway (isoprenoid biosynthesis) in Aedes aegypti.
